# Efhd1
Organism: Mus musculus (translated from human by orthology)
Identifier: Q9D4J1
Protein name: EF-hand domain-containing protein D1

Regulation collected from pathway and interaction resources:
Hnf4a (Hepatocyte nuclear factor 4-alpha) acts on Efhd1 [SPIKE; PMID 18163890]
Transcription factors without a cited paper, each regulates transcription of Efhd1: Hnf4a [PAZAR, TFe, DoRothEA confidence A]